Pentose phosphate pathway in Geimonas aurantiaca T 27
Subsystem of AGORA2 Geimonas aurantiaca T 27, a genome-scale metabolic model of Geimonas aurantiaca T 27, version 2.01. It holds 13 reactions and 10 genes.
Reactions are grouped by the subsystem they have in other AGORA2 strains.

1. Deoxyribokinase, EC 2.7.1.15
   ATP + 2-deoxy-D-ribose → 2-deoxy-D-ribose 5-phosphate(2-) + ADP + H+  (cytoplasm)
   Genes: GAU_RS07495
   Rhea 30874; KEGG R02750; MetaNetX MNXR97781

2. 2-Deoxy-D-ribose-5-phosphate acetaldehyde-lyase, EC 4.1.2.4
   2-deoxy-D-ribose 5-phosphate(2-) ⇌ Acetaldehyde + Glyceraldehyde 3-phosphate  (cytoplasm)
   Genes: GAU_RS10575
   MetaNetX MNXR50871

3. Transaldolase, EC 2.2.1.2
   Glyceraldehyde 3-phosphate + Sedoheptulose 7-phosphate ⇌ D-Erythrose 4-phosphate + D-Fructose 6-phosphate  (cytoplasm)
   Genes: GAU_RS05630
   KEGG R01827; MetaNetX MNXR104715

4. Transketolase, EC 2.2.1.1
   D-Erythrose 4-phosphate + D-xylulose 5-phosphate(2-) ⇌ D-Fructose 6-phosphate + Glyceraldehyde 3-phosphate  (cytoplasm)
   Genes: GAU_RS19410
   KEGG R01830; MetaNetX MNXR104869

5. Transketolase, EC 2.2.1.1
   alpha-D-Ribose 5-phosphate + D-xylulose 5-phosphate(2-) ⇌ Glyceraldehyde 3-phosphate + Sedoheptulose 7-phosphate  (cytoplasm)
   Genes: GAU_RS19410
   MetaNetX MNXR104868

6. ATPSedoheptulose 7-phosphate 1-phosphotransferase, EC 2.7.1.11
   ATP + Sedoheptulose 7-phosphate → ADP + H+ + Sedoheptulose 1,7-bisphosphate  (cytoplasm)
   Genes: GAU_RS14210
   MetaNetX MNXR4174

7. 2-Deoxy-D-Ribose 1-Phosphate 1, 5-Phosphomutase Ec:5.4.2.7
   2-Deoxy-D-ribose 1-phosphate ⇌ 2-deoxy-D-ribose 5-phosphate(2-)  (cytoplasm)
   Genes: GAU_RS07405
   MetaNetX MNXR4396

8. 6-Phosphogluconolactonase, EC 3.1.1.31
   6-phospho-D-glucono-1,5-lactone + H2O → 6-Phospho-D-gluconate + H+  (cytoplasm)
   Genes: GAU_RS04915
   Rhea 12559; KEGG R02035; MetaNetX MNXR102539

9. Phosphopentomutase, EC 5.4.2.-, 5.4.2.2, 5.4.2.7
   alpha-D-Ribose 1-phosphate ⇌ alpha-D-Ribose 5-phosphate  (cytoplasm)
   Genes: GAU_RS07405
   MetaNetX MNXR103115

10. Phosphoribosylpyrophosphate Synthetase, EC 2.7.6.1
   ATP + alpha-D-Ribose 5-phosphate ⇌ AMP + H+ + 5-Phospho-alpha-D-ribose 1-diphosphate  (cytoplasm)
   Genes: GAU_RS06215
   MetaNetX MNXR103215

11. Ribose-5-Phosphate Isomerase, EC 5.3.1.6
   alpha-D-Ribose 5-phosphate ⇌ D-ribulose 5-phosphate(2-)  (cytoplasm)
   Genes: GAU_RS06605
   MetaNetX MNXR104084

12. Ribulose 5-Phosphate 3-Epimerase, EC 5.1.3.1
   D-ribulose 5-phosphate(2-) ⇌ D-xylulose 5-phosphate(2-)  (cytoplasm)
   Genes: GAU_RS03160
   KEGG R01529; MetaNetX MNXR104083

13. Ribokinase, EC 2.7.1.15
   ATP + D-ribose → ADP + H+ + alpha-D-Ribose 5-phosphate  (cytoplasm)
   Genes: GAU_RS07495
   MetaNetX MNXR103431

Genes: GAU_RS07495, GAU_RS10575, GAU_RS14210, GAU_RS04915, GAU_RS07405, GAU_RS06215, GAU_RS03160, GAU_RS06605, GAU_RS05630, GAU_RS19410